# MYB118 targets

Organism: Arabidopsis thaliana
Source: PlantRegMap
Method: promoter scan with the factor's binding motif, no further support

Genes with the motif in their promoter (214):
ACX6, AGL30, AGY1, ALDH3H1, ALPHA-SNAP2, AOP1, APC6, APL2, ASA1, ASA2, AT1G02330, AT1G04380, AT1G04425, AT1G04570, AT1G04684, AT1G07190, AT1G09880, AT1G12380, AT1G14270, AT1G15530, AT1G15540, AT1G15630, AT1G20320, AT1G20410, AT1G20540,
AT1G22651, AT1G23240, AT1G26795, AT1G27060, AT1G34630, AT1G44120, AT1G52750, AT1G54240, AT1G54860, AT1G54870, AT1G61590, AT1G63510, AT1G63520, AT1G63820, AT1G63830, AT1G67035, AT1G67890, AT1G68490, AT1G68810, AT1G71060, AT1G77580, AT1G78760, AT1G78850, AT2G05330, AT2G15240,
AT2G15440, AT2G22270, AT2G23400, AT2G23960, AT2G24970, AT2G26050, AT2G30190, AT2G33710, AT2G35280, AT2G40720, AT2G42150, AT2G43460, AT3G01230, AT3G02160, AT3G03920, AT3G05670, AT3G09320, AT3G09405, AT3G10260, AT3G10770, AT3G12860, AT3G14960, AT3G17020, AT3G21910, AT3G23060,
AT3G23245, AT3G23910, AT3G24850, AT3G26000, AT3G26445, AT3G28450, AT3G29190, AT3G30430, AT3G44850, AT3G46280, AT3G46610, AT3G47190, AT3G49307, AT3G50730, AT3G52700, AT3G53930, AT3G55646, AT3G57840, AT3G58310, AT3G58450, AT4G00070, AT4G00893, AT4G00895, AT4G02140, AT4G03010,
AT4G13370, AT4G14370, AT4G15000, AT4G15140, AT4G21950, AT4G24790, AT4G26005, AT4G26010, AT4G26390, AT4G26670, AT4G31895, AT4G36635, AT4G37022, AT5G02730, AT5G04000, AT5G04160, AT5G04170, AT5G13560, AT5G18550, AT5G18940, AT5G19570, AT5G21950, AT5G24080, AT5G25230, AT5G25860,
AT5G35170, AT5G38170, AT5G39000, AT5G39910, AT5G39960, AT5G40450, AT5G42760, AT5G45573, AT5G45650, AT5G46874, AT5G48655, AT5G53270, AT5G56865, AT5G60070, AT5G61180, AT5G61260, AT5G65900, AT5G66550, ATMDAR2, BARS1, BCAT3, CAT7, CHR11, CHX9, CIPK9,
CM3, COBL2, CPL5, CRD1, CYP72A9, CYP81D4, CYP81D7, CYP96A15, ECT10, EMB2754, EMB2786, EMB93, FIE, FIP1, GLR1.1, GLR5, GLTP1, GLX1, GSK1, GSTU18, GSTU22, HD2B, HD2C, LCR61, LPAT2,
MED8, MEE9, MGL, MIPS2, MIR165b, MIR171c, MIR839, MSS3, MYB85, NEF1, NOI, NRPD7, PDV1, PFA-DSP1, PHYLLO, PKS2, PLE, PP2C74, PRS, PTR4, RbcX1, RCI2A, rpoA, RTE1, RTFL22,
SAH7, SFP1, SIP4, SK 11, SK5, SPS1, THA1, TRX5, TT10, UBC19, UBP11, UGT84B1, VEL1, YSL6

Transcription factor gene: AT3G27785
Family: MYB
Product: myb domain protein 118
